One subsystem of Path2Models BMID000000140616, a genome-scale metabolic model of Sulfobacillus acidophilus (strain ATCC 700253 / DSM 10332 / NAL): 1 reaction and 1 gene.
The model assigns no subsystems; reactions are grouped by the KEGG pathway of their KEGG reaction, so a group may be only a fragment of its pathway. Arrows are two-way because the pipeline did not curate directions.

reaction | equation | compartment | EC | gene rule | PMID
(5-Glutamyl)-peptide:amino-acid 5-glutamyltransferase | H(+) + an L-amino acid + leukotriene C4 ⇌ 5-L-glutamyl amino acid + leukotriene D4 | intracellular | 2.3.2.2 | Sulac_3485 | -

Subsystem: Arachidonic acid metabolism